# Pentose phosphate pathway - Porphyromonas cangingivalis
KEGG pathway pcag00030
Organism: Porphyromonas cangingivalis (Prokaryotes > Bacteria > Bacteroidota > Porphyromonas)
The steps and any description are KEGG's general ones. This genome's genes are matched to them by orthology.
Class: Metabolism > Carbohydrate metabolism

Pentose phosphate pathway, non-oxidative phase, fructose-6P => ribose-5P (module M00007, complete in this genome)
1. D-Fructose 6-phosphate + D-Glyceraldehyde 3-phosphate <=> D-Erythrose 4-phosphate + D-Xylulose 5-phosphate (R01067, EC 2.2.1.1). Catalysed by transketolase: tkt (NCTC12856_00908).
2. D-Erythrose 4-phosphate + D-Fructose 6-phosphate <=> Sedoheptulose 7-phosphate + D-Glyceraldehyde 3-phosphate. Sedoheptulose 7-phosphate + D-Glyceraldehyde 3-phosphate <=> D-Erythrose 4-phosphate + D-Fructose 6-phosphate (R08575, EC 2.2.1.2). Catalysed by transaldolase: tal (NCTC12856_01570).
3. Sedoheptulose 7-phosphate + D-Glyceraldehyde 3-phosphate <=> D-Ribose 5-phosphate + D-Xylulose 5-phosphate (R01641, EC 2.2.1.1). Catalysed by transketolase: tkt.
4. D-Xylulose 5-phosphate <=> D-Ribulose 5-phosphate. D-Ribulose 5-phosphate <=> D-Xylulose 5-phosphate (R01529, EC 5.1.3.1). Catalysed by ribulose-phosphate 3-epimerase: rpe (NCTC12856_01164).
5. D-Ribulose 5-phosphate <=> D-Ribose 5-phosphate. D-Ribose 5-phosphate <=> D-Ribulose 5-phosphate (R01056, EC 5.3.1.6). Catalysed by ribose 5-phosphate isomerase B: rpiB (NCTC12856_00909).

Pentose phosphate pathway (Pentose phosphate cycle) (module M00004, partly present)
1. beta-D-Glucose 6-phosphate => D-Glucono-1,5-lactone 6-phosphate. beta-D-Glucose 6-phosphate + NADP+ <=> D-Glucono-1,5-lactone 6-phosphate + NADPH + H+ (R02736, EC 1.1.1.363, 1.1.1.49). Catalysed by glucose-6-phosphate 1-dehydrogenase: zwf (NCTC12856_01516). Alternatively: beta-D-Glucose 6-phosphate + NAD+ <=> D-Glucono-1,5-lactone 6-phosphate + NADH + H+ (R10907, EC 1.1.1.363). Catalysed by glucose-6-phosphate 1-dehydrogenase: zwf.
2. D-Glucono-1,5-lactone 6-phosphate => 6-Phospho-D-gluconate. Reaction R02035. No gene is listed for this step.
3. 6-Phospho-D-gluconate => D-Ribulose 5-phosphate. 6-Phospho-D-gluconate + NADP+ <=> D-Ribulose 5-phosphate + CO2 + NADPH + H+ (R01528, EC 1.1.1.44). Catalysed by 6-phosphogluconate dehydrogenase: yqjI (NCTC12856_01515). Alternatively: 6-Phospho-D-gluconate + NAD+ <=> D-Ribulose 5-phosphate + CO2 + NADH + H+ (R10221, EC 1.1.1.343). Catalysed by 6-phosphogluconate dehydrogenase: yqjI.
4. D-Ribulose 5-phosphate <=> D-Xylulose 5-phosphate. Reaction R01529 (rpe), as in step 4 of module M00007.
5. From the product of step 3: D-Ribulose 5-phosphate <=> D-Ribose 5-phosphate. Reaction R01056 (rpiB), as in step 5 of module M00007.
6. D-Ribose 5-phosphate + D-Xylulose 5-phosphate <=> Sedoheptulose 7-phosphate + D-Glyceraldehyde 3-phosphate. Reaction R01641 (tkt), as in step 3 of module M00007.
7. Sedoheptulose 7-phosphate + D-Glyceraldehyde 3-phosphate <=> D-Erythrose 4-phosphate + D-Fructose 6-phosphate. Reaction R08575 (tal), as in step 2 of module M00007.
8. D-Erythrose 4-phosphate + D-Xylulose 5-phosphate <=> D-Fructose 6-phosphate + D-Glyceraldehyde 3-phosphate. Reaction R01067 (tkt), as in step 1 of module M00007.
9. D-Fructose 6-phosphate <=> alpha-D-Glucose 6-phosphate. alpha-D-Glucose 6-phosphate <=> D-Fructose 6-phosphate (R13199, EC 5.3.1.9). Catalysed by glucose-6-phosphate isomerase: pgiB (NCTC12856_00595).
10. alpha-D-Glucose 6-phosphate <=> beta-D-Glucose 6-phosphate (R02739, EC 5.3.1.9). Catalysed by glucose-6-phosphate isomerase: pgiB.

Formaldehyde assimilation, ribulose monophosphate pathway (module M00345, partly present)
1. D-Ribulose 5-phosphate + Formaldehyde <=> D-arabino-Hex-3-ulose 6-phosphate. Reaction R05338. No gene is listed for this step.
2. D-arabino-Hex-3-ulose 6-phosphate <=> D-Fructose 6-phosphate. Reaction R05339. No gene is listed for this step.
3. D-Fructose 6-phosphate => D-Fructose 1,6-bisphosphate. ATP + D-Fructose 6-phosphate <=> ADP + D-Fructose 1,6-bisphosphate (R00756, EC 2.7.1.11). Catalysed by ATP-dependent phosphofructokinase / diphosphate-dependent phosphofructokinase: pfp (NCTC12856_00946).
4. D-Fructose 1,6-bisphosphate <=> D-Glyceraldehyde 3-phosphate. D-Fructose 1,6-bisphosphate <=> Glycerone phosphate + D-Glyceraldehyde 3-phosphate (R01068, EC 4.1.2.13). Catalysed by fructose-bisphosphate aldolase, class II: fda (NCTC12856_00428).

Further reactions
  D-Ribose 5-phosphate <=> 5-Phospho-alpha-D-ribose 1-diphosphate. ATP + D-Ribose 5-phosphate <=> AMP + 5-Phospho-alpha-D-ribose 1-diphosphate (R01049, EC 2.7.6.1). Catalysed by ribose-phosphate pyrophosphokinase: prs (NCTC12856_00170).
  D-Fructose 6-phosphate <=> D-Fructose 1,6-bisphosphate. Diphosphate + D-Fructose 6-phosphate <=> Orthophosphate + D-Fructose 1,6-bisphosphate (R00764, EC 2.7.1.90). Catalysed by diphosphate-dependent phosphofructokinase: pfkA (NCTC12856_00144); ATP-dependent phosphofructokinase / diphosphate-dependent phosphofructokinase: pfp.
  D-Fructose 1,6-bisphosphate => D-Fructose 6-phosphate. D-Fructose 1,6-bisphosphate + H2O <=> D-Fructose 6-phosphate + Orthophosphate (R00762, EC 3.1.3.11). Catalysed by fructose-1,6-bisphosphatase III: fbp_2 (NCTC12856_00979).
  alpha-D-Glucose 6-phosphate <=> beta-D-Fructose 6-phosphate (R02740, EC 5.3.1.9). Catalysed by glucose-6-phosphate isomerase: pgiB.
  alpha-D-Ribose 1-phosphate <=> D-Ribose 5-phosphate (R01057, EC 5.4.2.2). Catalysed by phosphoglucomutase: pgcA (NCTC12856_01042).
  2-Deoxy-D-ribose 5-phosphate <=> D-Glyceraldehyde 3-phosphate. 2-Deoxy-D-ribose 5-phosphate <=> D-Glyceraldehyde 3-phosphate + Acetaldehyde (R01066, EC 4.1.2.4). Catalysed by deoxyribose-phosphate aldolase: deoC (NCTC12856_01534).

Modules complete in this genome
  PRPP biosynthesis, ribose-5P => PRPP (M00005)
  Pentose phosphate pathway, non-oxidative phase, fructose-6P => ribose-5P (M00007)
